Purine and Pyrimidine Biosynthesis in Phycicoccus jejuensis NRRL B 24460
Subsystem of EMBL GEMs Phycicoccus jejuensis NRRL B 24460, a genome-scale metabolic model of Phycicoccus jejuensis NRRL B 24460. It holds 20 reactions and 24 genes.
The model file names no subsystems; reactions are grouped by the subsystem or pathway that their identifiers have in BiGG, VMH, KEGG or MetaCyc, so a group may be only a fragment of its pathway.

1. Adenylosuccinate synthase (ADSS), EC 6.3.4.4
   L-Aspartate + GTP + IMP → N6-(1,2-Dicarboxyethyl)-AMP + GDP + 2 H+ + Phosphate  (cytosol)
   Genes: WP_030526428.1

2. Adenylsuccinate lyase (ADSL1r), EC 4.3.2.2
   N6-(1,2-Dicarboxyethyl)-AMP ⇌ AMP + Fumarate  (cytosol)
   Genes: WP_051750240.1

3. Adenylosuccinate lyase (ADSL2r), EC 4.3.2.2
   (S)-2-[5-Amino-1-(5-phospho-D-ribosyl)imidazole-4-carboxamido]succinate ⇌ 5-Amino-1-(5-Phospho-D-ribosyl)imidazole-4-carboxamide + Fumarate  (cytosol)
   Genes: WP_051750240.1

4. Phosphoribosylaminoimidazolecarboxamide formyltransferase (AICART), EC 2.1.2.3
   10-Formyltetrahydrofolate + 5-Amino-1-(5-Phospho-D-ribosyl)imidazole-4-carboxamide ⇌ 5-Formamido-1-(5-phospho-D-ribosyl)imidazole-4-carboxamide + 5,6,7,8-Tetrahydrofolate  (cytosol)
   Genes: WP_030528765.1

5. IMP cyclohydrolase (IMPC), EC 3.5.4.10
   H2O + IMP ⇌ 5-Formamido-1-(5-phospho-D-ribosyl)imidazole-4-carboxamide  (cytosol)
   Genes: WP_030528765.1

6. Phosphoribosylglycinamide formyltransferase (GARFT), EC 2.1.2.2
   10-Formyltetrahydrofolate + N1-(5-Phospho-D-ribosyl)glycinamide ⇌ N2-Formyl-N1-(5-phospho-D-ribosyl)glycinamide + H+ + 5,6,7,8-Tetrahydrofolate  (cytosol)
   Genes: WP_030528767.1

7. Phosphoribosylformylglycinamidine synthase (PRFGS), EC 6.3.5.3
   ATP + N2-Formyl-N1-(5-phospho-D-ribosyl)glycinamide + L-Glutamine + H2O → ADP + 2-(Formamido)-N1-(5-phospho-D-ribosyl)acetamidine + L-Glutamate + H+ + Phosphate  (cytosol)
   Genes: WP_030526438.1

8. Phosphoribosylaminoimidazole synthase (PRAIS), EC 6.3.3.1
   ATP + 2-(Formamido)-N1-(5-phospho-D-ribosyl)acetamidine → ADP + 5-amino-1-(5-phospho-D-ribosyl)imidazole + 2 H+ + Phosphate  (cytosol)
   Genes: WP_084696575.1

9. Aspartate carbamoyltransferase (ASPCT), EC 2.1.3.2
   L-Aspartate + Carbamoyl phosphate → N-Carbamoyl-L-aspartate + H+ + Phosphate  (cytosol)
   Genes: WP_030528282.1

10. Dihydroorotase (DHORTS), EC 3.5.2.3
   (S)-Dihydroorotate + H2O ⇌ N-Carbamoyl-L-aspartate + H+  (cytosol)
   Genes: WP_030528283.1

11. CTP synthase (glutamine) (CTPS2), EC 6.3.4.2
   ATP + L-Glutamine + H2O + UTP → ADP + CTP + L-Glutamate + 2 H+ + Phosphate  (cytosol)
   Genes: WP_030528255.1

12. Dihydroorotic acid (menaquinone-8) (DHORD5)
   (S)-Dihydroorotate + Menaquinone 8 → Menaquinol 8 + Orotate  (cytosol)
   Genes: WP_030528286.1 and WP_030528287.1

13. Orotate phosphoribosyltransferase (ORPT), EC 2.4.2.10
   Orotidine 5'-phosphate + Diphosphate ⇌ Orotate + 5-Phospho-alpha-D-ribose 1-diphosphate  (cytosol)
   Genes: WP_030526405.1

14. Glutamine phosphoribosyldiphosphate amidotransferase (GLUPRT), EC 2.4.2.14
   L-Glutamine + H2O + 5-Phospho-alpha-D-ribose 1-diphosphate → L-Glutamate + Diphosphate + 5-Phospho-beta-D-ribosylamine  (cytosol)
   Genes: WP_030526452.1 or WP_030529388.1

15. Phosphoribosylglycinamide synthase (PRAGSr), EC 6.3.4.13
   ATP + Glycine + 5-Phospho-beta-D-ribosylamine ⇌ ADP + N1-(5-Phospho-D-ribosyl)glycinamide + H+ + Phosphate  (cytosol)
   Genes: WP_030526430.1

16. IMP dehydrogenase (IMPD), EC 1.1.1.205
   H2O + IMP + NAD+ → H+ + NADH + Xanthosine 5'-phosphate  (cytosol)
   Genes: WP_030527773.1 or WP_030528517.1 or WP_030528810.1 or (WP_030526900.1 and WP_030528810.1 and WP_036830194.1)

17. GMP synthase (GMPS), EC 6.3.5.2
   ATP + Ammonium + Xanthosine 5'-phosphate → AMP + GMP + 2 H+ + Diphosphate  (cytosol)
   Genes: WP_051750244.1

18. GMP synthase (GMPS2), EC 6.3.5.2
   ATP + L-Glutamine + H2O + Xanthosine 5'-phosphate → AMP + L-Glutamate + GMP + 2 H+ + Diphosphate  (cytosol)
   Genes: WP_051750244.1 or WP_084696836.1

19. Orotidine-5'-phosphate decarboxylase (OMPDC), EC 4.1.1.23
   H+ + Orotidine 5'-phosphate → CO2 + UMP  (cytosol)
   Genes: WP_030528288.1

20. Phosphoribosylaminoimidazolesuccinocarboxamide synthase (PRASCSi), EC 6.3.2.6
   5-amino-1-(5-phospho-D-ribosyl)imidazole-4-carboxylate + L-Aspartate + ATP → (S)-2-[5-Amino-1-(5-phospho-D-ribosyl)imidazole-4-carboxamido]succinate + ADP + H+ + Phosphate  (cytosol)
   Genes: WP_051750011.1

Genes: WP_051750240.1, WP_030526428.1, WP_030528765.1, WP_030528282.1, WP_030528255.1, WP_030528286.1, WP_030528287.1, WP_030528283.1, WP_030528767.1, WP_030526452.1, WP_030529388.1, WP_051750244.1, WP_084696836.1, WP_030527773.1, WP_030528517.1, WP_030528810.1, WP_030526900.1, WP_036830194.1, WP_030528288.1, WP_030526405.1, WP_030526430.1, WP_084696575.1, WP_051750011.1, WP_030526438.1